Organism: Brassica napus
Source: MapMan bin assignment (PLAZA 5.0)

Component Pex2 (2):
A07p26340, C06p28730

Component Pex10 (3):
A09p55230 A09p54720 C08p38160

MapMan bin: Protein translocation > peroxisome > importomer translocation system > receptor polyubiquitination system
Identifier: 23.4.1.4
Parent bin: Protein translocation > peroxisome > importomer translocation system
Child terms with annotated genes: Protein translocation > peroxisome > importomer translocation system > receptor polyubiquitination system > component Pex2 (2); Protein translocation > peroxisome > importomer translocation system > receptor polyubiquitination system > component Pex10 (3)
